Organism: Beta vulgaris

Inferred computationally, by protein orthology, from the curated rice pathway; names of forms and residue numbers follow that pathway's proteins.

Steps in order:

(1) chorismate mutase
Equation: CRSM [plastid stroma] => prephenate [cytosol]
Enzyme or catalyst: chorismate mutase [cytosol], chorismate mutase activity (EC 5.4.99.5)
Where:
  CRSM = chorismic acid
  prephenate = prephenic acid
  chorismate mutase = any of LOC104884551, LOC104887297
Followed by: step 2

(2) prephenate dehydratase
Equation: prephenate => phenylpyruvate + H2O + CO2
Compartment: cytosol
Enzyme or catalyst: prephenate dehydratase, prephenate dehydratase activity (EC 4.2.1.51)
Where:
  phenylpyruvate = keto-phenylpyruvic acid
  prephenate dehydratase = any of LOC104900981, Homologues of P-protein (LOC_OS07G49390.1)
  Homologues of P-protein (LOC_OS07G49390.1) = any of LOC104903134, LOC104903128
Followed by: step 3

(3) aromatic amino acid transferase
Equation: phenylpyruvate + L-Glu => L-Phe + 2OG
Compartment: cytosol
Enzyme or catalyst: Homologues of aminotransferase / tyrosine transaminase, aromatic-amino-acid:2-oxoglutarate transaminase activity (EC 2.6.1.57)
Where:
  L-Glu = L-glutamate(1-)
  L-Phe = L-phenylalanine zwitterion
  2OG = 2-oxoglutarate(2-)
  Homologues of aminotransferase / tyrosine transaminase = any of LOC104893267, LOC104883286, LOC104891474, LOC104883287
Leads on, in another pathway, to: Conversion of cytosolic phenylpyruvate into phenylacetaldehyde; Phenylalanine ammonia-lyase

Participating genes (9): LOC104883286, LOC104883287, LOC104884551, LOC104887297, LOC104891474, LOC104893267, LOC104900981, LOC104903128, LOC104903134

Name of the pathway: Phenylalanine biosynthesis I
Plant Reactome R-BVU-1119389; GO: obsolete L-phenylalanine biosynthetic process from chorismate via phenylpyruvate (GO:0033585)

Part of: Amino acid biosynthesis